A KEGG organism pathway
Organism: Gallaecimonas pentaromativorans 10A
Genes are placed on KEGG's reference pathway by orthology. The organism may not use every step.
Only part of this genome's gene assignments is listed here.

Reaction sequence 1 (genes listed for only part of it):
Step 1: Glycine + Lipoylprotein => [Protein]-S8-aminomethyldihydrolipoyllysine + CO2. Reaction R03425.
Step 2: [Protein]-S8-aminomethyldihydrolipoyllysine + Tetrahydrofolate <=> Dihydrolipoylprotein + 5,10-Methylenetetrahydrofolate + Ammonia (R04125, EC 2.1.2.10). Catalysed by glycine cleavage system T protein (aminomethyltransferase): gcvT (AAHF08_02635).
Step 3: Dihydrolipoylprotein <=> Lipoylprotein. Dihydrolipoylprotein + NAD+ <=> Lipoylprotein + NADH + H+ (R03815, EC 1.8.1.4). Catalysed by dihydrolipoyl dehydrogenase: lpdA (AAHF08_17335).
Step 4: From the substrate of step 2: Glycine + Tetrahydrofolate => Ammonia + 5,10-Methylenetetrahydrofolate. Glycine + Tetrahydrofolate + NAD+ <=> 5,10-Methylenetetrahydrofolate + Ammonia + CO2 + NADH + H+ (R01221, EC 1.4.1.27). Catalysed by dihydrolipoyl dehydrogenase: lpdA; glycine cleavage system T protein (aminomethyltransferase): gcvT.

Further reactions:
* Enzyme N6-(dihydrolipoyl)lysine <=> Enzyme N6-(lipoyl)lysine. Enzyme N6-(dihydrolipoyl)lysine + NAD+ <=> Enzyme N6-(lipoyl)lysine + NADH + H+ (R07618, EC 1.8.1.4). Catalysed by dihydrolipoyl dehydrogenase: lpdA.
* Links Thiamin diphosphate + 3-Methyl-2-oxobutanoic acid and 2-Methyl-1-hydroxypropyl-ThPP. 3-Methyl-2-oxobutanoic acid + Thiamin diphosphate <=> 2-Methyl-1-hydroxypropyl-ThPP + CO2 (R07599, EC 1.2.4.4). Catalysed by 2-oxoisovalerate dehydrogenase E1 component subunit alpha: pdhA (AAHF08_08620).
* Links 2-Methyl-1-hydroxypropyl-ThPP + Enzyme N6-(lipoyl)lysine and Thiamin diphosphate + [Dihydrolipoyllysine-residue (2-methylpropanoyl)transferase] S-(2-methylpropanoyl)dihydrolipoyllysine. 2-Methyl-1-hydroxypropyl-ThPP + Enzyme N6-(lipoyl)lysine <=> [Dihydrolipoyllysine-residue (2-methylpropanoyl)transferase] S-(2-methylpropanoyl)dihydrolipoyllysine + Thiamin diphosphate (R07600, EC 1.2.4.4). Catalysed by 2-oxoisovalerate dehydrogenase E1 component subunit alpha: pdhA.
* Links Thiamin diphosphate + 4-Methyl-2-oxopentanoate and 3-Methyl-1-hydroxybutyl-ThPP. 4-Methyl-2-oxopentanoate + Thiamin diphosphate <=> 3-Methyl-1-hydroxybutyl-ThPP + CO2 (R07601, EC 1.2.4.4). Catalysed by 2-oxoisovalerate dehydrogenase E1 component subunit alpha: pdhA.
* Links 3-Methyl-1-hydroxybutyl-ThPP + Enzyme N6-(lipoyl)lysine and Thiamin diphosphate + [Dihydrolipoyllysine-residue (2-methylpropanoyl)transferase] S-(3-methylbutanoyl)dihydrolipoyllysine. 3-Methyl-1-hydroxybutyl-ThPP + Enzyme N6-(lipoyl)lysine <=> [Dihydrolipoyllysine-residue (2-methylpropanoyl)transferase] S-(3-methylbutanoyl)dihydrolipoyllysine + Thiamin diphosphate (R07602, EC 1.2.4.4). Catalysed by 2-oxoisovalerate dehydrogenase E1 component subunit alpha: pdhA.
* Links Thiamin diphosphate + (S)-3-Methyl-2-oxopentanoic acid and 2-Methyl-1-hydroxybutyl-ThPP. (S)-3-Methyl-2-oxopentanoic acid + Thiamin diphosphate <=> 2-Methyl-1-hydroxybutyl-ThPP + CO2 (R07603, EC 1.2.4.4). Catalysed by 2-oxoisovalerate dehydrogenase E1 component subunit alpha: pdhA.
* Links 2-Methyl-1-hydroxybutyl-ThPP + Enzyme N6-(lipoyl)lysine and Thiamin diphosphate + [Dihydrolipoyllysine-residue (2-methylpropanoyl)transferase] S-(2-methylbutanoyl)dihydrolipoyllysine. 2-Methyl-1-hydroxybutyl-ThPP + Enzyme N6-(lipoyl)lysine <=> [Dihydrolipoyllysine-residue (2-methylpropanoyl)transferase] S-(2-methylbutanoyl)dihydrolipoyllysine + Thiamin diphosphate (R07604, EC 1.2.4.4). Catalysed by 2-oxoisovalerate dehydrogenase E1 component subunit alpha: pdhA.

The pathway described above: Lipoic acid metabolism - Gallaecimonas pentaromativorans 10A
KEGG pathway gpm00785
Class: Metabolism > Metabolism of cofactors and vitamins
